Solute transport > carrier-mediated transport > MFS superfamily
Oryza sativa ssp. japonica, MapMan bin assignment (PLAZA 5.0)

Identifier: 24.2.2
Parent bin: Solute transport > carrier-mediated transport
Child terms with annotated genes: Solute transport > carrier-mediated transport > MFS superfamily > SP family (58); Solute transport > carrier-mediated transport > MFS superfamily > nitrate transporter (NRT2) (4); Solute transport > carrier-mediated transport > MFS superfamily > N-acetylglucosamine transporter (NGT) (1); Solute transport > carrier-mediated transport > MFS superfamily > organic anion transporter (OATP) (1); Solute transport > carrier-mediated transport > MFS superfamily > iron-regulated metal cation transporter (FPN) (2); Solute transport > carrier-mediated transport > MFS superfamily > ATP:ADP antiporter (NTT) (2); Solute transport > carrier-mediated transport > MFS superfamily > molybdate anion transporter (MOT2) (3); Solute transport > carrier-mediated transport > MFS superfamily > anion transporter (Fabaceae-N70) (19); Solute transport > carrier-mediated transport > MFS superfamily > solute transporter (UNE2) (8); Solute transport > carrier-mediated transport > MFS superfamily > DHA-1 family (17); Solute transport > carrier-mediated transport > MFS superfamily > OCT family (4); Solute transport > carrier-mediated transport > MFS superfamily > sugar transporter (SUT/SUC) (6); Solute transport > carrier-mediated transport > MFS superfamily > small solute transporter (BT1) (8); Solute transport > carrier-mediated transport > MFS superfamily > phosphate transporter (PHT1) (13); Solute transport > carrier-mediated transport > MFS superfamily > phosphate transporter (PHT4) (5); Solute transport > carrier-mediated transport > MFS superfamily > organic phosphate/glycerol-3-phosphate permease (G3P) (4); Solute transport > carrier-mediated transport > MFS superfamily > anion transporter (NRT1/PTR) (96)

Solute transport > carrier-mediated transport > MFS superfamily > SP family (58):
- LOC107275739 (probable plastidic glucose transporter 1)
- LOC107276138 (sugar transport protein MST6-like)
- LOC107276655 (polyol transporter 5)
- LOC4324003 (polyol transporter 5)
- LOC4325804 (plastidic glucose transporter 4)
- LOC4326342 (sugar transport protein MST8-like)
- LOC4326343 (sugar transport protein MST7-like)
- LOC4328379 (sugar transport protein MST8-like)
- LOC4328798 (monosaccharide-sensing protein 2)
- LOC4328999 (probable plastidic glucose transporter 2)
- LOC4329741 (sugar transport protein MST1-like)
- LOC4329742 (sugar transport protein MST1-like)
- LOC4329743 (sugar transport protein MST1-like)
- LOC4331286 (hexose carrier protein HEX6)
- LOC4331945 (polyol transporter 5)
- LOC4332079 (sugar transport protein MST4-like)
- LOC4332900 (sugar transporter ERD6-like 7)
- LOC4332901 (sugar transporter ERD6-like 16)
- LOC4333366 (sugar transport protein MST2-like)
- LOC4336011 (sugar transport protein MST1-like)
- LOC4336012 (sugar transport protein MST1-like)
- LOC4336013 (sugar transport protein MST1-like)
- LOC4336015 (sugar transport protein MST1-like)
- LOC4336017 (sugar transport protein MST1-like)
- LOC4336250 (inositol transporter 1)
- LOC4336377 (inositol transporter 4)
- LOC4336476 (probable polyol transporter 4)
- LOC4337417 (probable polyol transporter 4)
- LOC4337418 (probable polyol transporter 4)
- LOC4339644 (sugar transporter ERD6-like 6)
- LOC4339710 (sugar transporter ERD6-like 4)
- LOC4340073 (hexose carrier protein HEX6)
- LOC4342198 (sugar transport protein MST3-like)
- LOC4342334 (hexose carrier protein HEX6)
- LOC4342413 (probable inositol transporter 2)
- LOC4342689 (sugar transport protein 8)
- LOC4343590 (sugar transport protein MST6-like)
- LOC4343728 (polyol transporter 5)
- LOC4343729 (polyol transporter 5)
- LOC4344808 (sugar transport protein MST5-like)
- LOC4346567 (hexose carrier protein HEX6)
- LOC4346714 (sugar transport protein 14)
- LOC4347061 (sugar transport protein 7)
- LOC4348440 (probable polyol transporter 6)
- LOC4349251 (monosaccharide-sensing protein 2)
- LOC4349384 (hexose carrier protein HEX6)
- LOC4349512 (D-xylose-proton symporter-like 2)
- LOC4350505 (monosaccharide-sensing protein 2)
- LOC4350836 (hexose carrier protein HEX6)
- LOC4350983 (polyol transporter 5)
- LOC4352329 (probable polyol transporter 6)
- LOC4352335 (polyol transporter 5)
- LOC9266436 (sugar transporter ERD6-like 16)
- LOC9266772 (monosaccharide-sensing protein 2)
- LOC9267261 (monosaccharide-sensing protein 2)
- LOC9271734 (D-xylose-proton symporter-like 3, chloroplastic)
- Os02g0832100
- Os07g0131250

Solute transport > carrier-mediated transport > MFS superfamily > nitrate transporter (NRT2) (4):
- LOC107277478 (probable high-affinity nitrate transporter 2.4)
- LOC4324249 (high-affinity nitrate transporter 2.3-like)
- LOC4328051 (high-affinity nitrate transporter 2.1)
- LOC4328052 (high-affinity nitrate transporter 2.1-like)

Solute transport > carrier-mediated transport > MFS superfamily > N-acetylglucosamine transporter (NGT) (1):
LOC4334908

Solute transport > carrier-mediated transport > MFS superfamily > organic anion transporter (OATP) (1):
LOC4336451

Solute transport > carrier-mediated transport > MFS superfamily > iron-regulated metal cation transporter (FPN) (2):
- LOC4341302 (solute carrier family 40 member 1-like)
- LOC4352522 (solute carrier family 40 member 2, chloroplastic-like)

Solute transport > carrier-mediated transport > MFS superfamily > ATP:ADP antiporter (NTT) (2):
- LOC4325928 (ADP,ATP carrier protein 2, chloroplastic)
- LOC4328685 (plastidic ATP/ADP-transporter)

Solute transport > carrier-mediated transport > MFS superfamily > molybdate anion transporter (MOT2) (3):
LOC4331389, LOC4344504, LOC4349134

Solute transport > carrier-mediated transport > MFS superfamily > anion transporter (Fabaceae-N70) (19):
LOC107275647, LOC107276316, LOC107276699, LOC136351202, LOC4327585, LOC4334447, LOC4335666, LOC4336318, LOC4339096, LOC4340300, LOC4342602, LOC4346138, LOC4347702, LOC4349562, LOC4352225, LOC4352902, LOC4352914, Os08g0298500, Os12g0637700

Solute transport > carrier-mediated transport > MFS superfamily > solute transporter (UNE2) (8):
LOC9270036, LOC4334522, LOC4346892, LOC107276164, LOC4346891, LOC4345544, Os09g0371300, LOC107276672

Solute transport > carrier-mediated transport > MFS superfamily > DHA-1 family (17):
- LOC4330310 (SPX domain-containing membrane protein Os02g45520-like)
- LOC4324386 (probable peptide/nitrate transporter At3g43790)
- LOC4326904 (protein ZINC INDUCED FACILITATOR-LIKE 1)
- LOC4349705 (protein ZINC INDUCED FACILITATOR-LIKE 1)
- LOC4351427 (protein ZINC INDUCED FACILITATOR-LIKE 1)
- LOC4339994 (SPX domain-containing membrane protein Os06g0129400-like)
- LOC4349793 (uncharacterized LOC4349793)
- LOC4349708 (protein ZINC INDUCED FACILITATOR-LIKE 1)
- LOC9272544 (uncharacterized LOC9272544)
- LOC107275888 (SPX domain-containing membrane protein Os09g0521800)
- LOC4336724 (SPX domain-containing membrane protein OsI_17046)
- LOC4351424 (protein ZINC INDUCED FACILITATOR-LIKE 1)
- LOC4330257 (uncharacterized LOC4330257)
- OsTOM1
- LOC4349712 (protein ZINC INDUCED FACILITATOR-LIKE 1)
- LOC4351426 (protein ZINC INDUCED FACILITATOR-LIKE 1)
- LOC107275645 (protein ZINC INDUCED FACILITATOR-LIKE 1)

Solute transport > carrier-mediated transport > MFS superfamily > OCT family (4):
- LOC4337103 (organic cation/carnitine transporter 4)
- LOC4333528 (organic cation/carnitine transporter 7)
- LOC4343669 (organic cation/carnitine transporter 7)
- LOC4343603 (organic cation/carnitine transporter 2)

Solute transport > carrier-mediated transport > MFS superfamily > sugar transporter (SUT/SUC) (6):
LOC4331221, Os10g0404566, LOC4329756, LOC4331775, Os10g0404533, LOC4348577

Solute transport > carrier-mediated transport > MFS superfamily > small solute transporter (BT1) (8):
LOC107278554, LOC4334410, LOC4336298, LOC4338671, LOC4340347, LOC4343051, LOC4347097, Os05g0376400

Solute transport > carrier-mediated transport > MFS superfamily > phosphate transporter (PHT1) (13):
LOC4335116, LOC4348741, LOC4331637, LOC4346342, LOC4335113, LOC4331542, LOC4335115, LOC4340904, LOC4348740, LOC4331635, LOC4331634, LOC4324187, LOC9267349

Solute transport > carrier-mediated transport > MFS superfamily > phosphate transporter (PHT4) (5):
- PHT4;2 (probable anion transporter 2, chloroplastic)
- PHT4;3 (probable anion transporter 3, chloroplastic)
- PHT4;5 (probable anion transporter 5, chloroplastic)
- PHT4;6 (probable anion transporter 6)
- PHT4;7 (probable anion transporter 7)

Solute transport > carrier-mediated transport > MFS superfamily > organic phosphate/glycerol-3-phosphate permease (G3P) (4):
- LOC4330176 (putative glycerol-3-phosphate transporter 4)
- LOC4336618 (putative glycerol-3-phosphate transporter 1)
- LOC4340305 (putative glycerol-3-phosphate transporter 5)
- LOC4344694 (putative glycerol-3-phosphate transporter 1)

Solute transport > carrier-mediated transport > MFS superfamily > anion transporter (NRT1/PTR) (96):
- LOC107275292 (protein NRT1/ PTR FAMILY 4.5)
- LOC107276168 (protein NRT1/ PTR FAMILY 2.9)
- LOC107276270 (protein NRT1/ PTR FAMILY 5.10)
- LOC107276738 (protein NRT1/ PTR FAMILY 5.8)
- LOC107276819 (protein NRT1/ PTR FAMILY 8.3)
- LOC107276905 (protein NRT1/ PTR FAMILY 3.1)
- LOC107277144 (protein NRT1/ PTR FAMILY 2.3)
- LOC107277983 (protein NRT1/ PTR FAMILY 8.3)
- LOC107277989 (protein NRT1/ PTR FAMILY 4.5)
- LOC112935994 (protein NRT1/ PTR FAMILY 5.10)
- LOC112937603 (protein NRT1/ PTR FAMILY 5.10)
- LOC136356407 (protein NRT1/ PTR FAMILY 5.10-like)
- LOC4324322 (protein NRT1/ PTR FAMILY 2.13)
- LOC4324568 (protein NRT1/ PTR FAMILY 6.2)
- LOC4324944 (protein NRT1/ PTR FAMILY 5.10)
- LOC4324947 (protein NRT1/ PTR FAMILY 5.10)
- LOC4325014 (protein NRT1/ PTR FAMILY 8.1)
- LOC4325015 (protein NRT1/ PTR FAMILY 8.1)
- LOC4326444 (protein NRT1/ PTR FAMILY 6.1)
- LOC4327021 (protein NRT1/ PTR FAMILY 1.2)
- LOC4327022 (protein NRT1/ PTR FAMILY 1.2)
- LOC4329781 (protein NRT1/ PTR FAMILY 6.4)
- LOC4330372 (protein NRT1/ PTR FAMILY 7.2)
- LOC4330421 (protein NRT1/ PTR FAMILY 8.3)
- LOC4330525 (protein NRT1/ PTR FAMILY 7.3)
- LOC4331559 (protein NRT1/ PTR FAMILY 5.2)
- LOC4332182 (protein NRT1/ PTR FAMILY 8.3)
- LOC4332183 (protein NRT1/ PTR FAMILY 8.3)
- LOC4334618 (protein NRT1/ PTR FAMILY 5.6)
- LOC4335932 (protein NRT1/ PTR FAMILY 4.4)
- LOC4336248 (protein NRT1/ PTR FAMILY 4.6)
- LOC4336249 (protein NRT1/ PTR FAMILY 4.5)
- LOC4336851 (protein NRT1/ PTR FAMILY 8.3)
- LOC4336852 (protein NRT1/ PTR FAMILY 8.3)
- LOC4336854 (protein NRT1/ PTR FAMILY 8.3)
- LOC4337285 (protein NRT1/ PTR FAMILY 2.13)
- LOC4337504 (protein NRT1/ PTR FAMILY 5.10)
- LOC4338457 (protein NRT1/ PTR FAMILY 5.1)
- LOC4338777 (protein NRT1/ PTR FAMILY 3.1)
- LOC4338778 (protein NRT1/ PTR FAMILY 3.1)
- LOC4338779 (protein NRT1/ PTR FAMILY 3.1)
- LOC4338880 (protein NRT1/ PTR FAMILY 5.10)
- LOC4338881 (protein NRT1/ PTR FAMILY 5.10)
- LOC4340618 (protein NRT1/ PTR FAMILY 5.8)
- LOC4340701 (protein NRT1/ PTR FAMILY 3.1)
- LOC4341378 (protein NRT1/ PTR FAMILY 4.6)
- LOC4342006 (protein NRT1/ PTR FAMILY 8.3)
- LOC4342007 (protein NRT1/ PTR FAMILY 8.3)
- LOC4343841 (protein NRT1/ PTR FAMILY 8.3)
- LOC4344690 (protein NRT1/ PTR FAMILY 6.3)
- LOC4347964 (protein NRT1/ PTR FAMILY 8.5)
- LOC4347965 (protein NRT1/ PTR FAMILY 8.3)
- LOC4347968 (protein NRT1/ PTR FAMILY 8.3)
- LOC4347971 (protein NRT1/ PTR FAMILY 8.3)
- LOC4348111 (protein NRT1/ PTR FAMILY 5.10)
- LOC4348473 (protein NRT1/ PTR FAMILY 8.3)
- LOC4348864 (protein NRT1/ PTR FAMILY 5.2)
- LOC4348866 (protein NRT1/ PTR FAMILY 5.2)
- LOC4349339 (protein NRT1/ PTR FAMILY 6.3)
- LOC4349516 (protein NRT1/ PTR FAMILY 8.3)
- LOC4349517 (protein NRT1/ PTR FAMILY 8.3)
- LOC4350145 (protein NRT1/ PTR FAMILY 4.4)
- LOC4350283 (protein NRT1/ PTR FAMILY 4.5)
- LOC4350285 (protein NRT1/ PTR FAMILY 4.5)
- LOC4351831 (protein NRT1/ PTR FAMILY 4.6)
- LOC4352906 (protein NRT1/ PTR FAMILY 2.11)
- LOC9267831 (protein NRT1/ PTR FAMILY 8.3)
- LOC9268091 (protein NRT1/ PTR FAMILY 8.5)
- LOC9268870 (protein NRT1/ PTR FAMILY 2.3)
- LOC9269916 (protein NRT1/ PTR FAMILY 2.11)
- LOC9270493 (protein NRT1/ PTR FAMILY 5.10)
- LOC9271131 (protein NRT1/ PTR FAMILY 6.3)
- LOC9271316 (protein NRT1/ PTR FAMILY 6.4)
- LOC9271385 (protein NRT1/ PTR FAMILY 4.3)
- LOC9272029 (protein NRT1/ PTR FAMILY 8.3)
- LOC9272592 (protein NRT1/ PTR FAMILY 8.3)
- Os01g0386600
- Os01g0871700
- Os01g0871900
- Os01g0872400
- Os01g0872450
- Os02g0519401
- Os02g0757400
- Os04g0597501
- Os04g0691400
- Os05g0336200
- Os06g0299500
- Os06g0324300
- Os06g0705600
- Os07g0100600
- Os07g0403800
- Os08g0527700
- Os10g0110250
- Os11g0284300
- Os12g0240875
- OsNPF8.1
